Peptidoglycan biosynthesis in Pseudonocardia sediminis

Class: Cell wall biogenesis. Proteins placed by automatic annotation (unreviewed entries).

Member: D-alanine--D-alanine ligase (EC 6.3.2.4). Genes: ddl (EV383_1482, A0A4Q7UUX9), ddl (EV383_0015, A0A4V2FQ26)
  2 D-alanine + ATP = D-alanyl-D-alanine + ADP + phosphate + H(+) [RHEA:11224]
Member: UDP-N-acetylmuramate dehydrogenase (EC 1.3.1.98). Genes: murB (EV383_0569, A0A4Q7USL4)
  UDP-N-acetyl-alpha-D-muramate + NADP(+) = UDP-N-acetyl-3-O-(1-carboxyvinyl)-alpha-D-glucosamine + NADPH + H(+) [RHEA:12248]
Member: glutamate racemase (EC 5.1.1.3). Genes: murI (EV383_1169, A0A4Q7UU48)
  L-glutamate = D-glutamate [RHEA:12813]
Member: UDP-N-acetylmuramoyl-L-alanine--D-glutamate ligase (EC 6.3.2.9). Genes: murD (EV383_2037, A0A4Q7UY77)
  UDP-N-acetyl-alpha-D-muramoyl-L-alanine + D-glutamate + ATP = UDP-N-acetyl-alpha-D-muramoyl-L-alanyl-D-glutamate + ADP + phosphate + H(+) [RHEA:16429]
Member: UDP-N-acetylglucosamine 1-carboxyvinyltransferase (EC 2.5.1.7). Genes: murA (EV383_4988, A0A4Q7V3J7)
  phosphoenolpyruvate + UDP-N-acetyl-alpha-D-glucosamine = UDP-N-acetyl-3-O-(1-carboxyvinyl)-alpha-D-glucosamine + phosphate [RHEA:18681]
Member: UDP-N-acetylmuramate--L-alanine ligase (EC 6.3.2.8). Genes: murC (EV383_2040, A0A4Q7UTY2)
  UDP-N-acetyl-alpha-D-muramate + L-alanine + ATP = UDP-N-acetyl-alpha-D-muramoyl-L-alanine + ADP + phosphate + H(+) [RHEA:23372]
Member: UDP-N-acetylmuramoyl-L-alanyl-D-glutamate--2,6-diaminopimelate ligase (EC 6.3.2.13). Genes: murE (EV383_2034, A0A4V2FQL3)
  UDP-N-acetyl-alpha-D-muramoyl-L-alanyl-D-glutamate + meso-2,6-diaminopimelate + ATP = UDP-N-acetyl-alpha-D-muramoyl-L-alanyl-gamma-D-glutamyl-meso-2,6-diaminopimelate + ADP + phosphate + H(+) [RHEA:23676]
Member: UDP-N-acetylmuramoyl-tripeptide--D-alanyl-D-alanine ligase (EC 6.3.2.10). Genes: murF (EV383_2035, A0A4Q7UWC0)
  D-alanyl-D-alanine + UDP-N-acetyl-alpha-D-muramoyl-L-alanyl-gamma-D-glutamyl-meso-2,6-diaminopimelate + ATP = UDP-N-acetyl-alpha-D-muramoyl-L-alanyl-gamma-D-glutamyl-meso-2,6-diaminopimeloyl-D-alanyl-D-alanine + ADP + phosphate + H(+) [RHEA:28374]
Member: phospho-N-acetylmuramoyl-pentapeptide-transferase (EC 2.7.8.13). Genes: mraY (EV383_2036, A0A4Q7UTM7)
  UDP-N-acetyl-alpha-D-muramoyl-L-alanyl-gamma-D-glutamyl-meso-2,6-diaminopimeloyl-D-alanyl-D-alanine + di-trans,octa-cis-undecaprenyl phosphate = di-trans,octa-cis-undecaprenyl diphospho-N-acetyl-alpha-D-muramoyl-L-alanyl-D-glutamyl-meso-2,6-diaminopimeloyl-D-alanyl-D-alanine + UMP [RHEA:28386]
Member: undecaprenyldiphospho-muramoylpentapeptide beta-N-acetylglucosaminyltransferase (EC 2.4.1.227). Genes: murG (EV383_2039, A0A4Q7UTW6)
  di-trans,octa-cis-undecaprenyl diphospho-N-acetyl-alpha-D-muramoyl-L-alanyl-D-glutamyl-meso-2,6-diaminopimeloyl-D-alanyl-D-alanine + UDP-N-acetyl-alpha-D-glucosamine = di-trans,octa-cis-undecaprenyl diphospho-[N-acetyl-alpha-D-glucosaminyl-(1->4)]-N-acetyl-alpha-D-muramoyl-L-alanyl-D-glutamyl-meso-2,6-diaminopimeloyl-D-alanyl-D-alanine + UDP + H(+) [RHEA:31227]
Other members. Genes: EV383_0570 (A0A4Q7UPV1), murE (EV383_0656, A0A4Q7UPZ8), EV383_0742 (A0A4Q7UQK2), EV383_0735 (A0A4Q7USU7), EV383_0841 (A0A4Q7UT37), EV383_2477 (A0A4Q7UUP3), EV383_2487 (A0A4Q7UUQ1), EV383_3229 (A0A4Q7UWT6), EV383_1675 (A0A4Q7UXG1), EV383_2919 (A0A4Q7UYH3), EV383_2949 (A0A4Q7UYK6), EV383_5940 (A0A4Q7V3K4), EV383_5939 (A0A4Q7V4N4), EV383_5858 (A0A4Q7V5X5)
